Organism: Rattus norvegicus (translated from human by orthology)

Regulation collected from pathway and interaction resources:
A0A0G2JSI8 regulates transcription of [this gene product] [HTRIdb; PMID 20610535]
Foxp3 regulates transcription of [this gene product] [HTRIdb; PMID 20554955]

Target: Krcc1
Identifier: Q5PPL1
Protein name: Lysine-rich coiled-coil protein 1